L-phenylalanine degradation in Amanita muscaria Koide BX008

Class: Amino-acid degradation. Proteins placed by automatic annotation (unreviewed entries).

Other members. Genes: M378DRAFT_591057 (A0A0C2RYW2), M378DRAFT_57805 (A0A0C2SET5), M378DRAFT_854212 (A0A0C2T4U3), M378DRAFT_82469 (A0A0C2WYR1)
